Butanoate metabolism in Aeromonas media ARB13
Subsystem of AGORA2 Aeromonas media ARB13, a genome-scale metabolic model of Aeromonas media ARB13, version 2.01. It holds 7 reactions and 8 genes.

1. (S)-3-Hydroxybutanoyl-coa[c] 3-epimerase (3HBCOAE), EC 5.1.2.3
   (S)-3-hydroxybutanoyl-CoA(4-) <=> (R)-3-hydroxybutanoyl-CoA(4-)  (cytosol)
   Genes: Aeromonas_media_ARB13__.RAST.CDS.1468 or Aeromonas_media_ARB13__.RAST.CDS.617

2. acyl-CoA dehydrogenase (hexanoyl-CoA) (ACOAD2), EC 1.3.8.1
   H+ + trans-Hex-2-enoyl-CoA + NADH <=> Hexanoyl-CoA (n-C6:0CoA) + NAD+  (cytosol)
   Genes: Aeromonas_media_ARB13__.RAST.CDS.3624 or Aeromonas_media_ARB13__.RAST.CDS.2419

3. acetoin dehydrogenase complex (ACTNDH), EC 2.3.1.190
   (R)-Acetoin + CoA + NAD+ <=> Acetaldehyde + Acetyl-CoA + H+ + NADH  (cytosol)

4. (R)-3-Hydroxybutanoate:NAD+ oxidoreductase (BDH), EC 1.1.1.30
   (R)-3-hydroxybutyrate + NAD+ <=> Acetoacetate + H+ + NADH  (cytosol)
   Genes: Aeromonas_media_ARB13__.RAST.CDS.4132 or Aeromonas_media_ARB13__.RAST.CDS.2932

5. Hydroxymethylglutaryl-CoA lyase (HMGL), EC 4.1.3.4
   Hydroxymethylglutaryl-CoA => Acetoacetate + Acetyl-CoA  (cytosol)
   Genes: Aeromonas_media_ARB13__.RAST.CDS.2045

6. acyl-CoA dehydrogenase (butanoyl-CoA) (ACOAD1), EC 1.3.8.1
   crotonoyl-CoA(4-) + H+ + NADH <=> Butanoyl-CoA + NAD+  (cytosol)
   Genes: Aeromonas_media_ARB13__.RAST.CDS.3624 or Aeromonas_media_ARB13__.RAST.CDS.2419

7. acyl-CoA dehydrogenase (butanoyl-CoA) (ACOAD1fi)
   Butanoyl-CoA + FAD => crotonoyl-CoA(4-) + FADH2  (cytosol)
   Genes: Aeromonas_media_ARB13__.RAST.CDS.2040